Organism: Brucella suis 1330. Proteins placed by automatic annotation (unreviewed entries).

Sub-pathway: L-serine from 3-phospho-D-glycerate
Step 1 of 3: phosphoglycerate dehydrogenase (EC 1.1.1.95); 2-oxoglutarate reductase (EC 1.1.1.399). Genes: serA-1 (BS1330_I1679, A0A0H3GCZ2), serA-2 (BS1330_II0450, A0A0H3GEZ5)
  (2R)-3-phosphoglycerate + NAD(+) = 3-phosphooxypyruvate + NADH + H(+) [RHEA:12641]
  (R)-2-hydroxyglutarate + NAD(+) = 2-oxoglutarate + NADH + H(+) [RHEA:49612]
Step 2 of 3: phosphoserine transaminase (EC 2.6.1.52). Genes: serC (BS1330_I1681, A0A0H3G8C2)
  O-phospho-L-serine + 2-oxoglutarate = 3-phosphooxypyruvate + L-glutamate [RHEA:14329]
  4-(phosphooxy)-L-threonine + 2-oxoglutarate = (R)-3-hydroxy-2-oxo-4-phosphooxybutanoate + L-glutamate [RHEA:16573]
Step 3 of 3: phosphoserine phosphatase (EC 3.1.3.3). Genes: serB (BS1330_I1385, A0A0H3G862)
  O-phospho-D-serine + H2O = D-serine + phosphate [RHEA:24873]
  O-phospho-L-serine + H2O = L-serine + phosphate [RHEA:21208]

Pathway: L-serine biosynthesis (amino-acid biosynthesis) in Brucella suis 1330.
